Pathway: Glyoxylate and dicarboxylate metabolism - Polaromonas vacuolata
KEGG pathway pvac00630
Organism: Polaromonas vacuolata (Prokaryotes > Bacteria > Betaproteobacteria > Polaromonas)
Projected from a reference pathway through KEGG orthologs, so not all of it need apply to this organism.
Class: Metabolism > Carbohydrate metabolism

## Glyoxylate cycle (module M00012, complete in this genome)
1) Acetyl-CoA + Oxaloacetate <=> Citrate. Citrate + CoA <=> Acetyl-CoA + H2O + Oxaloacetate (R00351, EC 2.3.3.1). Catalysed by citrate synthase: gltA_2 (HC248_00950).
2) Citrate <=> cis-Aconitate. Citrate <=> cis-Aconitate + H2O (R01325, EC 4.2.1.3). Catalysed by aconitate hydratase 2 / 2-methylisocitrate dehydratase: acnB (HC248_00962); aconitate hydratase A / 2-methylisocitrate dehydratase: acnA (HC248_01018).
3) cis-Aconitate <=> Isocitrate. Isocitrate <=> cis-Aconitate + H2O (R01900, EC 4.2.1.3). Catalysed by aconitate hydratase 2 / 2-methylisocitrate dehydratase: acnB; aconitate hydratase A / 2-methylisocitrate dehydratase: acnA.
4) Isocitrate => Glyoxylate. Isocitrate <=> Succinate + Glyoxylate (R00479, EC 4.1.3.1). Catalysed by isocitrate/methylisocitrate lyase: aceA_1 (HC248_01948), aceA_2 (HC248_01999).
5) Acetyl-CoA + Glyoxylate <=> (S)-Malate. (S)-Malate + CoA <=> Acetyl-CoA + H2O + Glyoxylate (R00472, EC 2.3.3.9). Catalysed by malate synthase: glcB (HC248_03239).
6) (S)-Malate <=> Oxaloacetate. (S)-Malate + NAD+ <=> Oxaloacetate + NADH + H+ (R00342, EC 1.1.1.37). Catalysed by malate dehydrogenase: mdh (HC248_00959).

## Photorespiration (module M00532, partly present)
1) D-Ribulose 1,5-bisphosphate => 2-Phosphoglycolate + 3-Phospho-D-glycerate. Reaction R03140. No gene is listed for this step.
2) 2-Phosphoglycolate => Glycolate. 2-Phosphoglycolate + H2O <=> Glycolate + Orthophosphate (R01334, EC 3.1.3.18). Catalysed by phosphoglycolate phosphatase: HC248_00772, cbbZC (HC248_03353).
3) Glycolate + Oxygen <=> Glyoxylate + Hydrogen peroxide (R00475, EC 1.1.3.15). Catalysed by glycolate dehydrogenase FAD-linked subunit: HC248_03229; glycolate dehydrogenase FAD-binding subunit: HC248_00082; glycolate dehydrogenase iron-sulfur subunit: lutA (HC248_00084).
4) Hydrogen peroxide => Oxygen. 2 Hydrogen peroxide <=> Oxygen + 2 H2O (R00009, EC 1.11.1.6). Catalysed by catalase: HC248_01314, katB (HC248_02377), srpA_2 (HC248_03014).
5) From the product of step 3: Glyoxylate + L-Glutamate => 2-Oxoglutarate + Glycine. Glycine + 2-Oxoglutarate <=> Glyoxylate + L-Glutamate (R00372, EC 2.6.1.44, 2.6.1.-). Catalysed by alanine-glyoxylate transaminase / serine-glyoxylate transaminase / serine-pyruvate transaminase: sgaA (HC248_01539); 2-aminoadipate transaminase: lysN_1 (HC248_00452), lysN_2 (HC248_02422).
* Alternative to step 5: Glyoxylate => Glycine. L-Alanine + Glyoxylate <=> Pyruvate + Glycine (R00369, EC 2.6.1.44, 2.6.1.-). Catalysed by alanine-glyoxylate transaminase / serine-glyoxylate transaminase / serine-pyruvate transaminase: sgaA; 2-aminoadipate transaminase: lysN_1, lysN_2.
6) Glycine => L-Serine. 5,10-Methylenetetrahydrofolate + Glycine + H2O <=> Tetrahydrofolate + L-Serine (R00945, EC 2.1.2.1). Catalysed by glycine hydroxymethyltransferase: glyA (HC248_01127).
7) L-Serine + Glyoxylate <=> Hydroxypyruvate + Glycine (R00588, EC 2.6.1.45). Catalysed by alanine-glyoxylate transaminase / serine-glyoxylate transaminase / serine-pyruvate transaminase: sgaA.
8) Hydroxypyruvate => D-Glycerate. D-Glycerate + NAD+ <=> Hydroxypyruvate + NADH + H+ (R01388, EC 1.1.1.81). Catalysed by glyoxylate/hydroxypyruvate/2-ketogluconate reductase: ghrB (HC248_01372); glyoxylate/hydroxypyruvate reductase: ghrA (HC248_03106). Alternatively: D-Glycerate + NADP+ <=> Hydroxypyruvate + NADPH + H+ (R01392, EC 1.1.1.79, 1.1.1.81). Catalysed by glyoxylate/hydroxypyruvate/2-ketogluconate reductase: ghrB; glyoxylate/hydroxypyruvate reductase: ghrA.
9) D-Glycerate => 3-Phospho-D-glycerate. Reaction R01514. No gene is listed for this step.
10) From the product of step 7: Glycine => Ammonia. Glycine + Tetrahydrofolate + NAD+ <=> 5,10-Methylenetetrahydrofolate + Ammonia + CO2 + NADH + H+ (R01221, EC 1.4.1.27). Catalysed by glycine cleavage system P protein (glycine dehydrogenase): gcvP (HC248_02525); dihydrolipoyl dehydrogenase: lpd_2 (HC248_01250), lpdA (HC248_02186); glycine cleavage system T protein (aminomethyltransferase): gcvT (HC248_02523); glycine cleavage system H protein: gcvH (HC248_02524).

## Propanoyl-CoA metabolism, propanoyl-CoA => succinyl-CoA (module M00741, partly present)
1) Propanoyl-CoA => (S)-Methylmalonyl-CoA. ATP + Propanoyl-CoA + HCO3- <=> ADP + Orthophosphate + (S)-Methylmalonyl-CoA (R01859, EC 6.4.1.3). Catalysed by propionyl-CoA carboxylase alpha subunit: accA1_1 (HC248_02398); propionyl-CoA carboxylase beta subunit: pccB (HC248_02399).
2) (S)-Methylmalonyl-CoA => (R)-Methylmalonyl-CoA. Reaction R02765. No gene is listed for this step.
3) (R)-Methylmalonyl-CoA <=> Succinyl-CoA (R00833, EC 5.4.99.2). Catalysed by methylmalonyl-CoA mutase: scpA_2 (HC248_02401).

## Further reactions
* Acetyl-CoA => Acetoacetyl-CoA. 2 Acetyl-CoA <=> CoA + Acetoacetyl-CoA (R00238, EC 2.3.1.9). Catalysed by acetyl-CoA C-acetyltransferase: phaA (HC248_01596), HC248_02860, thlA (HC248_03114).
* Acetoacetyl-CoA => (R)-3-Hydroxybutanoyl-CoA. (R)-3-Hydroxybutanoyl-CoA + NADP+ <=> Acetoacetyl-CoA + NADPH + H+ (R01977, EC 1.1.1.36). Catalysed by acetoacetyl-CoA reductase: phaB (HC248_01597).
* Formate <=> CO2. Formate + NAD+ <=> H+ + CO2 + NADH (R00519, EC 1.17.1.9). Catalysed by formate dehydrogenase major subunit: fdhF_1 (HC248_00584), fdhF_2 (HC248_00590); formate dehydrogenase iron-sulfur subunit: fdhB1 (HC248_00591); formate dehydrogenase subunit gamma: fdoI (HC248_00593); formate dehydrogenase beta subunit: nuoF_1 (HC248_00583).
* Glycolate <=> Glyoxylate. Glycolate + NADP+ <=> Glyoxylate + NADPH + H+ (R00465, EC 1.1.1.79). Catalysed by glyoxylate/hydroxypyruvate/2-ketogluconate reductase: ghrB; glyoxylate/hydroxypyruvate reductase: ghrA.
* Glycolate => Glyoxylate. Glycolate + Acceptor <=> Glyoxylate + Reduced acceptor (R00476, EC 1.1.99.14). Catalysed by glycolate dehydrogenase FAD-linked subunit: HC248_03229; glycolate dehydrogenase FAD-binding subunit: HC248_00082; glycolate dehydrogenase iron-sulfur subunit: lutA.
* L-Glutamate => L-Glutamine. ATP + L-Glutamate + Ammonia <=> ADP + Orthophosphate + L-Glutamine (R00253, EC 6.3.1.2). Catalysed by glutamine synthetase: HC248_02574.
* D-Glycerate => 2-Phospho-D-glycerate. D-Glycerate + ATP <=> 2-Phospho-D-glycerate + ADP (R08572, EC 2.7.1.165). Catalysed by glycerate 2-kinase: ttuD (HC248_00738).
* Acetate => Acetyl-CoA. ATP + Acetate + CoA <=> AMP + Diphosphate + Acetyl-CoA (R00235, EC 6.2.1.1). Catalysed by acetyl-CoA synthetase: acs_2 (HC248_02439), acsA (HC248_02661).
* 4-Hydroxy-2-oxoglutarate <=> Pyruvate + Glyoxylate (R00470, EC 4.1.3.42). Catalysed by 2-dehydro-3-deoxyphosphogluconate aldolase / (4S)-4-hydroxy-2-oxoglutarate aldolase: eda (HC248_01039).
* N-Formylderivatives => Formate. 10-Formyltetrahydrofolate + H2O <=> Formate + Tetrahydrofolate (R00944, EC 3.5.1.10). Catalysed by formyltetrahydrofolate deformylase: purU (HC248_03227).
* meso-Tartaric acid <=> 2-Hydroxy-3-oxosuccinate. meso-Tartaric acid + NAD+ <=> 2-Hydroxy-3-oxosuccinate + NADH + H+ (R02545, EC 1.1.1.93). Catalysed by tartrate dehydrogenase/decarboxylase / D-malate dehydrogenase: ttuC' (HC248_00735), dmlA (HC248_01383).
* (R,R)-Tartaric acid <=> 2-Hydroxy-3-oxosuccinate. (R,R)-Tartaric acid + NAD+ <=> 2-Hydroxy-3-oxosuccinate + NADH + H+ (R06180, EC 1.1.1.93). Catalysed by tartrate dehydrogenase/decarboxylase / D-malate dehydrogenase: ttuC', dmlA.

## Modules complete in this genome
* Glyoxylate cycle (M00012)
* Glycine cleavage system (M00621)
